Protein lipoylation via endogenous pathway in Ancylobacter pratisalsi

Class: Protein modification. Proteins placed by automatic annotation (unreviewed entries).

Sub-pathway: protein N(6)-(lipoyl)lysine from octanoyl-[acyl-carrier-protein]
Step 1 of 2: lipoyl(octanoyl) transferase (EC 2.3.1.181). Genes: lipB (G3A50_00460, A0A6P1YKM9)
  octanoyl-[ACP] + L-lysyl-[protein] = N(6)-octanoyl-L-lysyl-[protein] + holo-[ACP] + H(+) [RHEA:17665]
Step 2 of 2: lipoyl synthase (EC 2.8.1.8). Genes: lipA (G3A50_19875, A0A6P1YRT0)
  [[Fe-S] cluster scaffold protein carrying a second [4Fe-4S](2+) cluster] + N(6)-octanoyl-L-lysyl-[protein] + 2 oxidized [2Fe-2S]-[ferredoxin] + 2 S-adenosyl-L-methionine + 4 H(+) = [[Fe-S] cluster scaffold protein] + N(6)-[(R)-dihydrolipoyl]-L-lysyl-[protein] + 4 Fe(3+) + 2 hydrogen sulfide + 2 5'-deoxyadenosine + 2 L-methionine + 2 reduced [2Fe-2S]-[ferredoxin] [RHEA:16585]
